One subsystem of EMBL GEMs Thalassospira alkalitolerans JCM 18968, a genome-scale metabolic model of Thalassospira alkalitolerans JCM 18968: 7 reactions and 11 genes.
The model file names no subsystems; reactions are grouped by the subsystem or pathway that their identifiers have in BiGG, VMH, KEGG or MetaCyc, so a group may be only a fragment of its pathway.

1. Acetyl-CoA synthetase, EC 6.2.1.1
   Acetate + ATP + CoA => Acetyl-CoA + AMP + Diphosphate  (cytosol)
   Genes: WP_085614633.1 or WP_085615455.1 or WP_085618959.1 or WP_085621076.1

2. Succinyl-CoA:acetate CoA transferase, EC 2.8.3.18
   Acetate + Succinyl-CoA <=> Acetyl-CoA + Succinate  (cytosol)
   Genes: WP_085619319.1

3. Aldose reductase (acetol)
   Acetol + H+ + NADPH => (S)-Propane-1,2-diol + NADP+  (cytosol)

4. D-Lactaldehyde NAD+ oxidoreductase (glutathione-formylating)
   Reduced glutathione + D-Lactaldehyde + NAD+ <=> H+ + (R)-S-Lactoylglutathione + NADH  (cytosol)
   Genes: WP_085616803.1

5. Oxaloacetate decarboxylase, EC 4.1.1.3
   H+ + Oxaloacetate => CO2 + Pyruvate  (cytosol)
   Genes: WP_085620927.1

6. Alcohol dehydrogenase  reverse rxn  acetaldehyde   ethanol, EC 1.1.1.71
   Acetaldehyde + H+ + NADH => Ethanol + NAD+  (cytosol)
   Genes: WP_085618869.1 or WP_085620082.1 or WP_085620219.1

7. Alcohol dehydrogenase (ethanol), EC 1.1.1.71
   Ethanol + NAD+ <=> Acetaldehyde + H+ + NADH  (cytosol)
   Genes: WP_085614911.1 or WP_085616803.1 or WP_085618869.1 or WP_085620082.1 or WP_085620219.1

Subsystem: Pyruvate metabolism